XMP biosynthesis via de novo pathway in Acinetobacter schindleri NIPH 900

Class: Purine metabolism. Proteins placed by automatic annotation (unreviewed entries).

Sub-pathway: XMP from IMP
Step 1 of 1: IMP dehydrogenase (EC 1.1.1.205). Genes: guaB (F965_01114, N8WPX8)
  IMP + NAD(+) + H2O = XMP + NADH + H(+) [RHEA:11708]
